ADP-L-glycero-beta-D-manno-heptose biosynthesis in Litorivivens lipolytica

Class: Nucleotide-sugar biosynthesis. Proteins placed by automatic annotation (unreviewed entries).

Sub-pathway: ADP-L-glycero-beta-D-manno-heptose from D-glycero-beta-D-manno-heptose 7-phosphate
Step 3 of 4: D-glycero-beta-D-manno-heptose 1-phosphate adenylyltransferase (EC 2.7.7.70); D-glycero-beta-D-manno-heptose-7-phosphate kinase (EC 2.7.1.167). Genes: hldE (FHR99_001526, A0A7W4W4G1)
  D-glycero-beta-D-manno-heptose 1-phosphate + ATP + H(+) = ADP-D-glycero-beta-D-manno-heptose + diphosphate [RHEA:27465]
  D-glycero-beta-D-manno-heptose 7-phosphate + ATP = D-glycero-beta-D-manno-heptose 1,7-bisphosphate + ADP + H(+) [RHEA:27473]
